L-fucose degradation in Succinatimonas hippei YIT 12066

Class: Carbohydrate degradation. Proteins placed by automatic annotation (unreviewed entries).

Sub-pathway: L-lactaldehyde and glycerone phosphate from L-fucose
Step 1 of 3: L-fucose isomerase (EC 5.3.1.25). Genes: fucI (HMPREF9444_01761, E8LLY8)
  L-fucose = L-fuculose [RHEA:17233]
